Regulon: Bostr.7903s0021 targets (part 3 of 4)
Species: Boechera stricta
Database: PlantRegMap
Method: promoter scan with the factor's binding motif, no further support

Genes with the motif in their promoter, continued:
Bostr.25219s0426, Bostr.25219s0431, Bostr.25219s0440, Bostr.25219s0447, Bostr.25219s0450, Bostr.25219s0452, Bostr.25219s0453, Bostr.25219s0460, Bostr.25219s0467, Bostr.25219s0468, Bostr.25219s0472, Bostr.25219s0479, Bostr.25219s0480, Bostr.25219s0482, Bostr.25219s0490, Bostr.25219s0491, Bostr.25219s0494, Bostr.25219s0497, Bostr.25219s0500, Bostr.25219s0503, Bostr.25219s0506, Bostr.25219s0512, Bostr.25219s0517, Bostr.25219s0518, Bostr.25219s0520,
Bostr.25219s0532, Bostr.25219s0540, Bostr.25219s0542, Bostr.25219s0550, Bostr.25219s0553, Bostr.25219s0554, Bostr.25219s0555, Bostr.25219s0559, Bostr.25219s0563, Bostr.25219s0564, Bostr.25301s0001, Bostr.25371s0001, Bostr.25375s0002, Bostr.25375s0009, Bostr.25375s0010, Bostr.25375s0018, Bostr.25375s0019, Bostr.25375s0021, Bostr.25375s0028, Bostr.25375s0034, Bostr.25375s0035, Bostr.25375s0036, Bostr.25426s0001, Bostr.25463s0006, Bostr.25463s0007,
Bostr.25463s0028, Bostr.25463s0029, Bostr.25463s0030, Bostr.25463s0039, Bostr.25463s0044, Bostr.25463s0059, Bostr.25463s0060, Bostr.25463s0063, Bostr.25463s0065, Bostr.25463s0067, Bostr.25463s0069, Bostr.25463s0073, Bostr.25463s0088, Bostr.25463s0089, Bostr.25463s0091, Bostr.25463s0096, Bostr.25463s0103, Bostr.25463s0107, Bostr.25463s0117, Bostr.25463s0127, Bostr.25463s0128, Bostr.25463s0131, Bostr.25463s0132, Bostr.25463s0140, Bostr.25463s0143,
Bostr.25463s0149, Bostr.25463s0151, Bostr.25463s0172, Bostr.25463s0173, Bostr.25463s0178, Bostr.25463s0182, Bostr.25463s0184, Bostr.25463s0185, Bostr.25463s0193, Bostr.25463s0199, Bostr.25463s0207, Bostr.25463s0208, Bostr.25463s0212, Bostr.25463s0213, Bostr.25463s0215, Bostr.25463s0221, Bostr.25463s0226, Bostr.25463s0235, Bostr.25463s0241, Bostr.25463s0243, Bostr.25463s0244, Bostr.25463s0250, Bostr.25463s0252, Bostr.25463s0261, Bostr.25463s0271,
Bostr.25463s0277, Bostr.25463s0279, Bostr.25463s0281, Bostr.25463s0292, Bostr.25463s0311, Bostr.25463s0317, Bostr.25463s0320, Bostr.25463s0321, Bostr.25463s0322, Bostr.25463s0326, Bostr.25463s0327, Bostr.25463s0341, Bostr.25463s0355, Bostr.25463s0357, Bostr.25463s0384, Bostr.25463s0387, Bostr.25463s0393, Bostr.25463s0400, Bostr.25463s0407, Bostr.25463s0413, Bostr.25463s0424, Bostr.25463s0425, Bostr.25463s0426, Bostr.25494s0012, Bostr.25494s0014,
Bostr.25494s0020, Bostr.25494s0025, Bostr.25494s0029, Bostr.25494s0030, Bostr.25494s0039, Bostr.25494s0042, Bostr.25494s0047, Bostr.25494s0052, Bostr.25542s0002, Bostr.25542s0008, Bostr.25542s0011, Bostr.25542s0021, Bostr.25542s0022, Bostr.25542s0023, Bostr.25542s0028, Bostr.25542s0029, Bostr.25542s0030, Bostr.25542s0037, Bostr.25542s0038, Bostr.25542s0040, Bostr.25542s0041, Bostr.25542s0043, Bostr.25542s0052, Bostr.25542s0054, Bostr.25542s0055,
Bostr.25542s0060, Bostr.25542s0062, Bostr.25542s0068, Bostr.25542s0069, Bostr.25542s0072, Bostr.25542s0079, Bostr.25542s0081, Bostr.25542s0089, Bostr.25542s0091, Bostr.25542s0094, Bostr.25542s0098, Bostr.25542s0106, Bostr.25542s0107, Bostr.25542s0126, Bostr.25542s0136, Bostr.25542s0140, Bostr.25542s0147, Bostr.25542s0162, Bostr.25542s0163, Bostr.25542s0167, Bostr.25542s0168, Bostr.25542s0176, Bostr.25542s0180, Bostr.25542s0181, Bostr.25542s0184,
Bostr.25542s0187, Bostr.25542s0196, Bostr.25542s0202, Bostr.25542s0205, Bostr.25542s0208, Bostr.25542s0212, Bostr.25542s0213, Bostr.25542s0226, Bostr.25542s0229, Bostr.25542s0241, Bostr.25570s0011, Bostr.25570s0019, Bostr.25570s0024, Bostr.25570s0025, Bostr.2570s0004, Bostr.2570s0007, Bostr.2570s0020, Bostr.2570s0023, Bostr.2570s0026, Bostr.2570s0027, Bostr.2570s0031, Bostr.2570s0035, Bostr.2570s0036, Bostr.2570s0044, Bostr.2570s0045,
Bostr.2570s0046, Bostr.2570s0056, Bostr.2570s0057, Bostr.2570s0058, Bostr.2570s0064, Bostr.2570s0066, Bostr.2570s0067, Bostr.2570s0072, Bostr.2570s0073, Bostr.2570s0077, Bostr.2570s0079, Bostr.2570s0086, Bostr.2570s0087, Bostr.2570s0091, Bostr.2570s0094, Bostr.2570s0095, Bostr.2570s0096, Bostr.2570s0100, Bostr.2570s0101, Bostr.2570s0104, Bostr.2570s0105, Bostr.2570s0110, Bostr.2570s0120, Bostr.2570s0124, Bostr.2570s0128,
Bostr.2570s0129, Bostr.2570s0131, Bostr.2570s0139, Bostr.2570s0145, Bostr.2570s0149, Bostr.2570s0152, Bostr.2570s0153, Bostr.2570s0162, Bostr.2570s0172, Bostr.2570s0177, Bostr.2570s0178, Bostr.2570s0179, Bostr.2570s0181, Bostr.2570s0183, Bostr.2570s0192, Bostr.2570s0196, Bostr.2570s0203, Bostr.2570s0204, Bostr.2570s0205, Bostr.2570s0220, Bostr.2570s0223, Bostr.2570s0230, Bostr.2570s0235, Bostr.2570s0237, Bostr.2570s0242,
Bostr.2570s0243, Bostr.2570s0251, Bostr.2570s0253, Bostr.2570s0261, Bostr.2570s0272, Bostr.2570s0276, Bostr.2570s0279, Bostr.2570s0283, Bostr.2570s0284, Bostr.2570s0294, Bostr.2570s0295, Bostr.2570s0298, Bostr.2570s0301, Bostr.2570s0302, Bostr.2570s0316, Bostr.2570s0327, Bostr.2570s0338, Bostr.2570s0342, Bostr.25849s0004, Bostr.25849s0010, Bostr.25849s0019, Bostr.25849s0023, Bostr.25849s0024, Bostr.25849s0027, Bostr.25993s0007,
Bostr.25993s0010, Bostr.25993s0011, Bostr.25993s0015, Bostr.25993s0022, Bostr.25993s0023, Bostr.25993s0027, Bostr.25993s0034, Bostr.25993s0037, Bostr.25993s0040, Bostr.25993s0044, Bostr.25993s0048, Bostr.25993s0053, Bostr.25993s0056, Bostr.25993s0057, Bostr.25993s0061, Bostr.25993s0063, Bostr.25993s0073, Bostr.25993s0076, Bostr.25993s0080, Bostr.25993s0087, Bostr.25993s0088, Bostr.25993s0093, Bostr.25993s0094, Bostr.25993s0099, Bostr.25993s0111,
Bostr.25993s0112, Bostr.25993s0113, Bostr.25993s0115, Bostr.25993s0117, Bostr.25993s0128, Bostr.25993s0131, Bostr.25993s0133, Bostr.25993s0136, Bostr.25993s0142, Bostr.25993s0143, Bostr.25993s0149, Bostr.25993s0153, Bostr.25993s0154, Bostr.25993s0156, Bostr.25993s0172, Bostr.25993s0173, Bostr.25993s0175, Bostr.25993s0190, Bostr.25993s0196, Bostr.25993s0203, Bostr.25993s0204, Bostr.25993s0205, Bostr.25993s0207, Bostr.25993s0208, Bostr.25993s0214,
Bostr.25993s0225, Bostr.25993s0226, Bostr.25993s0231, Bostr.25993s0234, Bostr.25993s0235, Bostr.25993s0238, Bostr.25993s0257, Bostr.25993s0259, Bostr.25993s0261, Bostr.25993s0262, Bostr.25993s0274, Bostr.25993s0276, Bostr.25993s0280, Bostr.25993s0283, Bostr.25993s0294, Bostr.25993s0298, Bostr.25993s0299, Bostr.25993s0301, Bostr.25993s0303, Bostr.25993s0304, Bostr.25993s0305, Bostr.25993s0308, Bostr.25993s0312, Bostr.25993s0323, Bostr.25993s0326,
Bostr.25993s0337, Bostr.25993s0352, Bostr.25993s0353, Bostr.25993s0354, Bostr.25993s0359, Bostr.25993s0361, Bostr.25993s0364, Bostr.25993s0369, Bostr.25993s0374, Bostr.25993s0382, Bostr.25993s0388, Bostr.25993s0390, Bostr.25993s0398, Bostr.25993s0406, Bostr.25993s0407, Bostr.25993s0411, Bostr.25993s0416, Bostr.25993s0422, Bostr.25993s0428, Bostr.25993s0431, Bostr.25993s0438, Bostr.25993s0443, Bostr.25993s0445, Bostr.25993s0446, Bostr.25993s0450,
Bostr.25993s0451, Bostr.25993s0466, Bostr.25993s0467, Bostr.25993s0474, Bostr.25993s0476, Bostr.25993s0477, Bostr.25993s0483, Bostr.25993s0492, Bostr.25993s0494, Bostr.25993s0497, Bostr.25993s0510, Bostr.25993s0519, Bostr.25993s0520, Bostr.25993s0523, Bostr.25993s0524, Bostr.25993s0531, Bostr.25993s0532, Bostr.25993s0547, Bostr.25993s0549, Bostr.25993s0551, Bostr.25993s0553, Bostr.25993s0564, Bostr.25993s0567, Bostr.25993s0574, Bostr.25993s0582,
Bostr.25993s0588, Bostr.25993s0591, Bostr.25993s0595, Bostr.25993s0600, Bostr.25993s0608, Bostr.26056s0001, Bostr.26092s0002, Bostr.26128s0001, Bostr.26128s0002, Bostr.2618s0003, Bostr.2618s0005, Bostr.2618s0012, Bostr.2618s0013, Bostr.2618s0017, Bostr.2618s0024, Bostr.2618s0025, Bostr.2618s0034, Bostr.2618s0035, Bostr.2618s0037, Bostr.2618s0041, Bostr.2618s0043, Bostr.2618s0044, Bostr.2618s0049, Bostr.2618s0050, Bostr.2618s0052,
Bostr.2618s0054, Bostr.2618s0061, Bostr.2618s0062, Bostr.2618s0065, Bostr.2618s0066, Bostr.26326s0010, Bostr.26326s0015, Bostr.26326s0018, Bostr.26326s0021, Bostr.26326s0031, Bostr.26326s0036, Bostr.26326s0053, Bostr.26326s0059, Bostr.26326s0060, Bostr.26326s0064, Bostr.26326s0065, Bostr.26326s0067, Bostr.26326s0070, Bostr.26326s0073, Bostr.26326s0077, Bostr.26326s0079, Bostr.26326s0080, Bostr.26326s0081, Bostr.26326s0084, Bostr.26326s0090,
Bostr.26326s0098, Bostr.26326s0110, Bostr.26326s0111, Bostr.26326s0118, Bostr.26326s0125, Bostr.26326s0126, Bostr.26326s0128, Bostr.26326s0140, Bostr.26326s0143, Bostr.26326s0144, Bostr.26326s0148, Bostr.26326s0151, Bostr.26326s0152, Bostr.26326s0155, Bostr.26326s0162, Bostr.26326s0164, Bostr.26326s0165, Bostr.26326s0170, Bostr.26326s0171, Bostr.26326s0176, Bostr.2651s0001, Bostr.26527s0005, Bostr.26527s0013, Bostr.26527s0020, Bostr.26527s0026,
Bostr.26527s0030, Bostr.26527s0038, Bostr.26527s0049, Bostr.26527s0050, Bostr.26527s0051, Bostr.26527s0058, Bostr.26527s0063, Bostr.26527s0065, Bostr.26527s0077, Bostr.26527s0081, Bostr.26527s0084, Bostr.26527s0091, Bostr.26527s0093, Bostr.26527s0094, Bostr.26527s0102, Bostr.26527s0104, Bostr.26527s0105, Bostr.26527s0111, Bostr.26527s0118, Bostr.26527s0120, Bostr.26527s0121, Bostr.26527s0122, Bostr.26527s0123, Bostr.26527s0124, Bostr.26527s0126,
Bostr.26527s0132, Bostr.26527s0135, Bostr.26527s0141, Bostr.26527s0142, Bostr.26527s0143, Bostr.26527s0148, Bostr.26527s0155, Bostr.26527s0157, Bostr.26527s0163, Bostr.26527s0169, Bostr.26527s0174, Bostr.26527s0175, Bostr.26527s0184, Bostr.26527s0186, Bostr.26527s0190, Bostr.26527s0201, Bostr.26527s0203, Bostr.26527s0223, Bostr.26527s0224, Bostr.26527s0233, Bostr.26527s0239, Bostr.26527s0244, Bostr.26527s0245, Bostr.26527s0246, Bostr.26527s0249,
Bostr.26527s0256, Bostr.26527s0257, Bostr.26527s0263, Bostr.26527s0272, Bostr.26527s0276, Bostr.26527s0278, Bostr.26527s0279, Bostr.26527s0281, Bostr.26527s0282, Bostr.26527s0283, Bostr.26527s0285, Bostr.26527s0291, Bostr.26527s0296, Bostr.26527s0310, Bostr.26527s0311, Bostr.26527s0315, Bostr.26527s0316, Bostr.26527s0320, Bostr.26527s0331, Bostr.26527s0343, Bostr.26527s0345, Bostr.26527s0346, Bostr.26527s0355, Bostr.26527s0356, Bostr.26527s0366,
Bostr.26527s0373, Bostr.26527s0374, Bostr.26527s0375, Bostr.26527s0380, Bostr.26527s0381, Bostr.26527s0382, Bostr.26527s0385, Bostr.26527s0387, Bostr.26527s0395, Bostr.26527s0398, Bostr.26527s0399, Bostr.26527s0409, Bostr.26527s0417, Bostr.26527s0423, Bostr.26527s0436, Bostr.26527s0438, Bostr.26527s0444, Bostr.26527s0445, Bostr.26527s0448, Bostr.26527s0449, Bostr.26527s0456, Bostr.26527s0461, Bostr.26527s0463, Bostr.26527s0473, Bostr.26527s0474,
Bostr.26613s0010, Bostr.26675s0010, Bostr.26675s0021, Bostr.26675s0025, Bostr.26675s0026, Bostr.26675s0029, Bostr.26675s0032, Bostr.26675s0035, Bostr.26675s0044, Bostr.26675s0045, Bostr.26675s0046, Bostr.26675s0070, Bostr.26675s0084, Bostr.26675s0090, Bostr.26675s0092, Bostr.26675s0096, Bostr.26675s0106, Bostr.26675s0108, Bostr.26675s0109, Bostr.26675s0110, Bostr.26675s0112, Bostr.26675s0113, Bostr.26675s0114, Bostr.26675s0116, Bostr.26675s0121,
Bostr.26675s0126, Bostr.26675s0127, Bostr.26675s0134, Bostr.26675s0138, Bostr.26675s0140, Bostr.26675s0141, Bostr.26675s0142, Bostr.26675s0144, Bostr.26675s0149, Bostr.26675s0155, Bostr.26675s0158, Bostr.26675s0168, Bostr.26675s0170, Bostr.26675s0175, Bostr.26675s0177, Bostr.26675s0180, Bostr.26675s0182, Bostr.26675s0183, Bostr.26675s0185, Bostr.26675s0191, Bostr.26675s0194, Bostr.26675s0199, Bostr.26675s0201, Bostr.26675s0205, Bostr.26675s0210,
Bostr.26675s0214, Bostr.26675s0216, Bostr.26675s0217, Bostr.26675s0222, Bostr.26675s0225, Bostr.26675s0233, Bostr.26675s0234, Bostr.26675s0238, Bostr.26675s0239, Bostr.26675s0240, Bostr.26675s0245, Bostr.26675s0249, Bostr.26675s0257, Bostr.26675s0262, Bostr.26675s0263, Bostr.26675s0268, Bostr.26675s0270, Bostr.26675s0275, Bostr.26675s0283, Bostr.26675s0284, Bostr.26675s0292, Bostr.26675s0295, Bostr.26675s0297, Bostr.26675s0298, Bostr.26675s0318,
Bostr.26675s0342, Bostr.26675s0345, Bostr.26675s0357, Bostr.26675s0359, Bostr.26675s0360, Bostr.26675s0365, Bostr.26675s0366, Bostr.26675s0368, Bostr.26675s0370, Bostr.26675s0376, Bostr.26675s0382, Bostr.26675s0384, Bostr.26675s0385, Bostr.26675s0386, Bostr.26675s0392, Bostr.26675s0402, Bostr.26675s0409, Bostr.26675s0412, Bostr.26675s0413, Bostr.26675s0414, Bostr.26675s0415, Bostr.26675s0416, Bostr.26675s0423, Bostr.26675s0424, Bostr.26675s0429,
Bostr.26675s0430, Bostr.26675s0432, Bostr.26675s0434, Bostr.26675s0437, Bostr.26675s0443, Bostr.26675s0447, Bostr.26675s0448, Bostr.26833s0008, Bostr.26833s0014, Bostr.26833s0017, Bostr.26833s0025, Bostr.26833s0045, Bostr.26833s0046, Bostr.26833s0049, Bostr.26833s0051, Bostr.26833s0066, Bostr.26833s0074, Bostr.26833s0076, Bostr.26833s0090, Bostr.26833s0102, Bostr.26833s0105, Bostr.26833s0108, Bostr.26833s0115, Bostr.26833s0125, Bostr.26833s0130,
Bostr.26833s0136, Bostr.26833s0146, Bostr.26833s0147, Bostr.26833s0148, Bostr.26833s0149, Bostr.26833s0153, Bostr.26833s0155, Bostr.26833s0158, Bostr.26833s0162, Bostr.26833s0163, Bostr.26833s0175, Bostr.26833s0182, Bostr.26833s0198, Bostr.26833s0200, Bostr.26833s0217, Bostr.26833s0220, Bostr.26833s0229, Bostr.26833s0232, Bostr.26833s0234, Bostr.26833s0237, Bostr.26833s0238, Bostr.26833s0240, Bostr.26833s0246, Bostr.26833s0259, Bostr.26833s0262,
Bostr.26833s0263, Bostr.26833s0264, Bostr.26833s0275, Bostr.26833s0279, Bostr.26833s0280, Bostr.26833s0281, Bostr.26833s0283, Bostr.26833s0286, Bostr.26833s0291, Bostr.26833s0292, Bostr.26833s0316, Bostr.26833s0322, Bostr.26833s0325, Bostr.26833s0329, Bostr.26833s0343, Bostr.26833s0344, Bostr.26833s0347, Bostr.26833s0350, Bostr.26833s0353, Bostr.26833s0364, Bostr.26833s0367, Bostr.26833s0370, Bostr.26833s0371, Bostr.26833s0372, Bostr.26833s0379,
Bostr.26833s0382, Bostr.26833s0393, Bostr.26833s0394, Bostr.26833s0397, Bostr.26833s0402, Bostr.26833s0404, Bostr.26833s0407, Bostr.26833s0417, Bostr.26833s0420, Bostr.26833s0428, Bostr.26833s0431, Bostr.26833s0432, Bostr.26833s0438, Bostr.26833s0443, Bostr.26833s0447, Bostr.26833s0449, Bostr.26833s0457, Bostr.26833s0486, Bostr.26833s0489, Bostr.26833s0493, Bostr.26833s0500, Bostr.26833s0510, Bostr.26833s0514, Bostr.26833s0515, Bostr.26833s0518,
Bostr.26833s0520, Bostr.26833s0522, Bostr.26833s0527, Bostr.26833s0528, Bostr.26833s0539, Bostr.26833s0545, Bostr.26833s0547, Bostr.26833s0551, Bostr.26833s0554, Bostr.26833s0560, Bostr.26833s0563, Bostr.26833s0569, Bostr.26833s0575, Bostr.26833s0576, Bostr.26833s0586, Bostr.26833s0589, Bostr.26833s0596, Bostr.26833s0600, Bostr.26833s0603, Bostr.26833s0610, Bostr.26833s0624, Bostr.26833s0628, Bostr.26833s0631, Bostr.26833s0634, Bostr.26833s0635,
Bostr.26833s0641, Bostr.26833s0646, Bostr.26833s0647, Bostr.26833s0648, Bostr.26833s0662, Bostr.26833s0665, Bostr.26833s0670, Bostr.26833s0673, Bostr.26833s0676, Bostr.26833s0679, Bostr.26833s0680, Bostr.26833s0684, Bostr.26833s0694, Bostr.26833s0696, Bostr.26833s0697, Bostr.26833s0703, Bostr.26833s0707, Bostr.26833s0716, Bostr.26833s0719, Bostr.26833s0721, Bostr.26833s0722, Bostr.26833s0727, Bostr.26833s0729, Bostr.26833s0731, Bostr.26833s0732,
Bostr.26833s0733, Bostr.26833s0734, Bostr.26833s0735, Bostr.26833s0758, Bostr.26833s0761, Bostr.26833s0770, Bostr.26833s0780, Bostr.26833s0782, Bostr.26833s0786, Bostr.26833s0790, Bostr.26833s0791, Bostr.26833s0794, Bostr.26833s0795, Bostr.26833s0806, Bostr.26833s0810, Bostr.26833s0813, Bostr.26833s0824, Bostr.26833s0826, Bostr.26833s0827, Bostr.26833s0833, Bostr.26833s0834, Bostr.26833s0840, Bostr.26833s0841, Bostr.26833s0851, Bostr.26833s0861,
Bostr.26833s0871, Bostr.26833s0873, Bostr.26833s0874, Bostr.26833s0883, Bostr.26833s0899, Bostr.26833s0901, Bostr.26833s0907, Bostr.26833s0923, Bostr.26833s0924, Bostr.26833s0929, Bostr.26833s0945, Bostr.26833s0946, Bostr.26833s0949, Bostr.26833s0955, Bostr.26833s0956, Bostr.26833s0957, Bostr.26833s0960, Bostr.26833s0963, Bostr.26833s0965, Bostr.26833s0967, Bostr.26833s0970, Bostr.26833s0977, Bostr.26959s0014, Bostr.26959s0032, Bostr.26959s0034,
Bostr.26959s0038, Bostr.26959s0044, Bostr.26959s0049, Bostr.26959s0052, Bostr.26959s0057, Bostr.26959s0060, Bostr.26959s0061, Bostr.26959s0079, Bostr.26959s0082, Bostr.26959s0087, Bostr.26959s0093, Bostr.26959s0104, Bostr.26959s0106, Bostr.26959s0113, Bostr.26959s0114, Bostr.26959s0118, Bostr.26959s0120, Bostr.26959s0128, Bostr.26959s0131, Bostr.26959s0135, Bostr.26959s0137, Bostr.26959s0140, Bostr.26959s0147, Bostr.26959s0151, Bostr.26959s0157,
Bostr.26959s0170, Bostr.26959s0174, Bostr.26959s0180, Bostr.26959s0185, Bostr.26959s0194, Bostr.26959s0202, Bostr.26959s0209, Bostr.26959s0212, Bostr.26959s0219, Bostr.26959s0222, Bostr.26959s0229, Bostr.26959s0235, Bostr.26959s0240, Bostr.26959s0243, Bostr.26959s0248, Bostr.26959s0249, Bostr.26959s0258, Bostr.26959s0267, Bostr.26959s0268, Bostr.26959s0276, Bostr.26959s0286, Bostr.26959s0290, Bostr.26959s0306, Bostr.26959s0307, Bostr.26959s0310,
Bostr.26959s0322, Bostr.26959s0324, Bostr.26959s0326, Bostr.26959s0328, Bostr.26959s0333, Bostr.26959s0348, Bostr.26959s0366, Bostr.26959s0388, Bostr.26959s0392, Bostr.26959s0403, Bostr.26959s0407, Bostr.26959s0412, Bostr.26959s0417, Bostr.26959s0418, Bostr.26959s0419, Bostr.26959s0422, Bostr.26959s0428, Bostr.26959s0429, Bostr.26959s0432, Bostr.26959s0434, Bostr.26959s0437, Bostr.27299s0001, Bostr.2748s0001, Bostr.27895s0012, Bostr.27895s0013,
Bostr.27895s0014, Bostr.27895s0015, Bostr.27895s0017, Bostr.27895s0018, Bostr.27895s0020, Bostr.27895s0025, Bostr.27895s0026, Bostr.27895s0028, Bostr.27895s0034, Bostr.27895s0039, Bostr.27895s0041, Bostr.27895s0046, Bostr.27895s0048, Bostr.27895s0051, Bostr.27895s0055, Bostr.27895s0057, Bostr.27895s0058, Bostr.27895s0066, Bostr.27895s0068, Bostr.27895s0072, Bostr.27895s0075, Bostr.27895s0076, Bostr.27895s0077, Bostr.27895s0078, Bostr.27895s0080,
Bostr.27895s0083, Bostr.27895s0093, Bostr.27895s0099, Bostr.27895s0106, Bostr.27895s0113, Bostr.27895s0116, Bostr.27895s0121, Bostr.27895s0126, Bostr.27895s0133, Bostr.27895s0140, Bostr.27895s0146, Bostr.27895s0158, Bostr.27895s0162, Bostr.27895s0171, Bostr.27991s0004, Bostr.27991s0006, Bostr.27991s0008, Bostr.27991s0013, Bostr.27991s0014, Bostr.27991s0018, Bostr.27991s0019, Bostr.27991s0020, Bostr.27991s0033, Bostr.27991s0034, Bostr.27991s0040,
Bostr.27991s0041, Bostr.27991s0043, Bostr.27991s0051, Bostr.27991s0057, Bostr.27991s0059, Bostr.27991s0066, Bostr.27991s0067, Bostr.27991s0069, Bostr.27991s0070, Bostr.27991s0076, Bostr.27991s0082, Bostr.27991s0083, Bostr.27991s0085, Bostr.27991s0092, Bostr.27991s0096, Bostr.27991s0097, Bostr.27991s0105, Bostr.27991s0106, Bostr.27991s0109, Bostr.27991s0112, Bostr.27991s0116, Bostr.27991s0122, Bostr.27991s0124, Bostr.27991s0128, Bostr.27991s0131,
Bostr.27991s0133, Bostr.27991s0134, Bostr.27991s0135, Bostr.27991s0137, Bostr.27991s0138, Bostr.27991s0146, Bostr.27991s0153, Bostr.27991s0158, Bostr.27991s0159, Bostr.27991s0161, Bostr.27991s0165, Bostr.27991s0174, Bostr.27991s0185, Bostr.27991s0188, Bostr.27991s0191, Bostr.27991s0204, Bostr.27991s0206, Bostr.27991s0207, Bostr.27991s0211, Bostr.27991s0214, Bostr.27991s0217, Bostr.28243s0001, Bostr.28243s0003, Bostr.28243s0006, Bostr.28243s0009,
Bostr.28243s0012, Bostr.28243s0016, Bostr.28243s0018, Bostr.28243s0029, Bostr.28243s0031, Bostr.28243s0035, Bostr.28243s0036, Bostr.28243s0038, Bostr.28243s0041, Bostr.28243s0047, Bostr.28243s0052, Bostr.28243s0060, Bostr.28243s0065, Bostr.28243s0067, Bostr.28243s0072, Bostr.28574s0001, Bostr.28625s0001, Bostr.28625s0008, Bostr.28625s0009, Bostr.28625s0015, Bostr.28625s0027, Bostr.28625s0028, Bostr.28625s0032, Bostr.28625s0034, Bostr.28625s0036,
Bostr.28625s0038, Bostr.28625s0040, Bostr.28625s0046, Bostr.28625s0055, Bostr.28625s0065, Bostr.28625s0069, Bostr.28625s0074, Bostr.28625s0075, Bostr.28625s0077, Bostr.28625s0081, Bostr.28625s0086, Bostr.28625s0092, Bostr.28625s0095, Bostr.28625s0100, Bostr.28625s0113, Bostr.28625s0117, Bostr.28625s0128, Bostr.28625s0130, Bostr.28625s0131, Bostr.28625s0144, Bostr.28625s0149, Bostr.28625s0151, Bostr.28625s0152, Bostr.28625s0156, Bostr.28625s0173,
Bostr.28625s0180, Bostr.28625s0182, Bostr.28625s0184, Bostr.28625s0188, Bostr.28625s0192, Bostr.28625s0195, Bostr.28625s0202, Bostr.28625s0203, Bostr.28625s0205, Bostr.28625s0212, Bostr.28625s0220, Bostr.28625s0222, Bostr.28625s0225, Bostr.28625s0228, Bostr.28625s0236, Bostr.28625s0238, Bostr.28625s0240, Bostr.28625s0246, Bostr.28625s0248, Bostr.28625s0250, Bostr.28625s0257, Bostr.28625s0259, Bostr.28625s0261, Bostr.28625s0268, Bostr.28625s0291,
Bostr.28625s0296, Bostr.28625s0299, Bostr.28625s0302, Bostr.28625s0306, Bostr.28625s0309, Bostr.28625s0312, Bostr.28625s0315, Bostr.28625s0319, Bostr.28741s0001, Bostr.28794s0016, Bostr.28794s0017, Bostr.28794s0019, Bostr.28794s0022, Bostr.28794s0023, Bostr.28794s0026, Bostr.28794s0034, Bostr.28794s0037, Bostr.28830s0002, Bostr.29002s0001, Bostr.2902s0010, Bostr.2902s0031, Bostr.2902s0033, Bostr.2902s0040, Bostr.2902s0041, Bostr.2902s0042,
Bostr.2902s0048, Bostr.2902s0053, Bostr.2902s0060, Bostr.2902s0062, Bostr.2902s0063, Bostr.2902s0069, Bostr.2902s0070, Bostr.2902s0072, Bostr.2902s0075, Bostr.2902s0077, Bostr.2902s0095, Bostr.2902s0099, Bostr.2902s0104, Bostr.2902s0109, Bostr.2902s0111, Bostr.2902s0112, Bostr.2902s0113, Bostr.2902s0116, Bostr.2902s0119, Bostr.2902s0120, Bostr.2902s0124, Bostr.2902s0126, Bostr.2902s0131, Bostr.2902s0135, Bostr.2902s0149,
Bostr.2902s0159, Bostr.2902s0163, Bostr.2902s0171, Bostr.2902s0173, Bostr.2902s0174, Bostr.2902s0177, Bostr.2902s0181, Bostr.2902s0182, Bostr.2902s0188, Bostr.2902s0191, Bostr.2902s0193, Bostr.2902s0196, Bostr.2902s0197, Bostr.2902s0206, Bostr.2902s0208, Bostr.2902s0212, Bostr.2902s0217, Bostr.2902s0220, Bostr.2902s0221, Bostr.2902s0223, Bostr.2902s0227, Bostr.2902s0242, Bostr.2902s0244, Bostr.2902s0259, Bostr.2902s0264,
Bostr.2902s0269, Bostr.2902s0279, Bostr.2902s0281, Bostr.2902s0283, Bostr.2902s0284, Bostr.2902s0287, Bostr.2902s0288, Bostr.2902s0292, Bostr.2902s0296, Bostr.2902s0302, Bostr.2902s0305, Bostr.2902s0309, Bostr.2902s0315, Bostr.2902s0316, Bostr.2902s0331, Bostr.2902s0354, Bostr.2902s0364, Bostr.2902s0366, Bostr.2902s0367, Bostr.2902s0368, Bostr.2902s0370, Bostr.2902s0371, Bostr.2902s0376, Bostr.2902s0378, Bostr.2902s0379,
Bostr.2902s0383, Bostr.2902s0393, Bostr.2902s0396, Bostr.29044s0003, Bostr.29044s0007, Bostr.29044s0013, Bostr.29044s0022, Bostr.29044s0026, Bostr.29044s0036, Bostr.29044s0046, Bostr.29044s0049, Bostr.29044s0051, Bostr.29044s0056, Bostr.29044s0064, Bostr.29044s0066, Bostr.29044s0067, Bostr.29044s0075, Bostr.29044s0076, Bostr.29044s0078, Bostr.29044s0081, Bostr.29044s0083, Bostr.29044s0085, Bostr.29044s0087, Bostr.29044s0090, Bostr.29044s0091,
Bostr.29044s0092, Bostr.29044s0098, Bostr.29044s0100, Bostr.29044s0110, Bostr.29044s0111, Bostr.29044s0114, Bostr.29044s0118, Bostr.29044s0120, Bostr.29080s0001, Bostr.29223s0004, Bostr.29223s0005, Bostr.29223s0014, Bostr.29223s0016, Bostr.29223s0032, Bostr.29223s0038, Bostr.29223s0040, Bostr.29223s0047, Bostr.29223s0050, Bostr.29223s0055, Bostr.29223s0061, Bostr.29223s0064, Bostr.29223s0066, Bostr.29223s0068, Bostr.29223s0073, Bostr.29223s0076,
Bostr.29223s0089, Bostr.29223s0095, Bostr.29223s0101, Bostr.29223s0102, Bostr.29223s0125, Bostr.29223s0128, Bostr.29223s0134, Bostr.29223s0150, Bostr.29223s0153, Bostr.29223s0155, Bostr.29223s0168, Bostr.29223s0169, Bostr.29223s0173, Bostr.29223s0174, Bostr.29223s0175, Bostr.29223s0178, Bostr.29223s0184, Bostr.29223s0189, Bostr.29223s0197, Bostr.29223s0202, Bostr.29223s0208, Bostr.29223s0210, Bostr.29223s0211, Bostr.29246s0004, Bostr.29246s0009,
Bostr.29246s0015, Bostr.29246s0020, Bostr.29246s0024, Bostr.29246s0032, Bostr.29246s0042, Bostr.29246s0047, Bostr.29268s0004, Bostr.29344s0003, Bostr.29344s0004, Bostr.29344s0009, Bostr.29344s0012, Bostr.29344s0016, Bostr.29502s0001, Bostr.29505s0001, Bostr.29505s0004, Bostr.29505s0006, Bostr.29505s0023, Bostr.29505s0027, Bostr.29505s0029, Bostr.29505s0034, Bostr.29505s0035, Bostr.29505s0038, Bostr.29514s0019, Bostr.29514s0024, Bostr.29514s0025,
Bostr.29514s0029, Bostr.29514s0030, Bostr.29514s0033, Bostr.29514s0038, Bostr.29514s0044, Bostr.29514s0047, Bostr.29514s0050, Bostr.29514s0051, Bostr.29514s0052, Bostr.29514s0054, Bostr.29514s0055, Bostr.29514s0056, Bostr.29514s0057, Bostr.29514s0063, Bostr.29808s0002, Bostr.29827s0001, Bostr.29827s0002, Bostr.29827s0014, Bostr.29827s0017, Bostr.29827s0018, Bostr.29827s0020, Bostr.29827s0021, Bostr.29827s0023, Bostr.29827s0024, Bostr.29827s0027,
Bostr.29827s0028, Bostr.29827s0033, Bostr.29827s0038, Bostr.29827s0043, Bostr.29827s0045, Bostr.29827s0051, Bostr.29827s0052, Bostr.29827s0053, Bostr.29827s0054, Bostr.29827s0075, Bostr.29827s0076, Bostr.29827s0077, Bostr.29827s0080, Bostr.29827s0081, Bostr.29827s0082, Bostr.29827s0084, Bostr.29827s0089, Bostr.29827s0090, Bostr.29827s0092, Bostr.29827s0093, Bostr.29827s0094, Bostr.29827s0107, Bostr.29827s0108, Bostr.29827s0112, Bostr.29827s0113,
Bostr.29827s0114, Bostr.29827s0124, Bostr.29827s0127, Bostr.29827s0128, Bostr.29827s0129, Bostr.29827s0133, Bostr.29827s0136, Bostr.29827s0145, Bostr.29827s0150, Bostr.29827s0156, Bostr.29827s0163, Bostr.29827s0169, Bostr.29827s0178, Bostr.29827s0186, Bostr.29827s0193, Bostr.29827s0195, Bostr.29827s0196, Bostr.29827s0203, Bostr.29827s0209, Bostr.29827s0216, Bostr.29827s0223, Bostr.29827s0228, Bostr.29827s0230, Bostr.29827s0233, Bostr.29827s0237,
Bostr.29827s0240, Bostr.29827s0252, Bostr.29827s0255, Bostr.29827s0263, Bostr.29827s0266, Bostr.29827s0270, Bostr.29827s0271, Bostr.29827s0278, Bostr.29827s0281, Bostr.29827s0291, Bostr.29827s0297, Bostr.2983s0001, Bostr.2983s0002, Bostr.2983s0003, Bostr.2983s0009, Bostr.2983s0013, Bostr.2983s0014, Bostr.2983s0017, Bostr.2983s0018, Bostr.2983s0019, Bostr.2983s0023, Bostr.2983s0024, Bostr.2983s0030, Bostr.2983s0033, Bostr.2983s0043,
Bostr.2983s0052, Bostr.2983s0055, Bostr.2983s0061, Bostr.2983s0063, Bostr.2983s0068, Bostr.2983s0074, Bostr.2983s0077, Bostr.2983s0079, Bostr.2983s0081, Bostr.2983s0083, Bostr.2983s0085, Bostr.2983s0086, Bostr.2983s0087, Bostr.2983s0093, Bostr.2983s0094, Bostr.2983s0100, Bostr.2983s0101, Bostr.2983s0110, Bostr.2983s0114, Bostr.2983s0118, Bostr.2983s0119, Bostr.2983s0123, Bostr.2983s0128, Bostr.2983s0129, Bostr.2983s0130
